Glycerol degradation via glycerol kinase pathway in Liquorilactobacillus aquaticus DSM 21051

Class: Polyol metabolism. Proteins placed by automatic annotation (unreviewed entries).

Sub-pathway: sn-glycerol 3-phosphate from glycerol
Step 1 of 1: glycerol kinase (EC 2.7.1.30). Genes: glpK (FC19_GL001693, A0A0R2DAH9)
  glycerol + ATP = sn-glycerol 3-phosphate + ADP + H(+) [RHEA:21644]
